EMBL GEMs Microbulbifer mangrovi DD 13: Amino Acid Metabolism
Organism: Microbulbifer mangrovi DD 13
5 reactions and 6 genes.
The model file names no subsystems; reactions are grouped by the subsystem or pathway that their identifiers have in BiGG, VMH, KEGG or MetaCyc, so a group may be only a fragment of its pathway.

reaction | equation | compartment | EC | gene rule | PMID
ALAD_L: L-alanine dehydrogenase | L-Alanine + H2O + NAD+ => H+ + NADH + Ammonium + Pyruvate | cytosol | 1.4.1.1 | WP_078084912.1 | -
CSPMDDH: Carboxyspermidine dehydrogenase | L-Aspartate 4-semialdehyde + H+ + NADPH + Putrescine => H2O + NADP+ + Carboxyspermidine | cytosol | 1.5.1.43 | WP_078085237.1 | -
CSPMDDC: Carboxynorspermidine decarboxylase | H+ + Carboxyspermidine => CO2 + Spermidine | cytosol | 4.1.1.96 | WP_078085238.1 | -
ORNTAC: Ornithine transacetylase | N2-Acetyl-L-ornithine + L-Glutamate <=> N-Acetyl-L-glutamate + Ornithine | cytosol | 2.3.1.35 | WP_078083344.1 or WP_078085750.1 | -
STPT1: Phosphoserine:homoserine phosphotransferase | L-Homoserine + O-Phospho-L-serine => O-Phospho-L-homoserine + L-Serine | cytosol | - | WP_078083682.1 | -

Genes: WP_078084912.1, WP_078085238.1, WP_078085237.1, WP_078083344.1, WP_078085750.1, WP_078083682.1